L-fucose degradation in Flammeovirga pectinis

Class: Carbohydrate degradation. Proteins placed by automatic annotation (unreviewed entries).

Sub-pathway: L-lactaldehyde and glycerone phosphate from L-fucose
Step 1 of 3: L-fucose isomerase (EC 5.3.1.25). Genes: fucI (EI427_22275, A0A3Q9FRV2)
  L-fucose = L-fuculose [RHEA:17233]
